A KEGG organism pathway
Organism: Halanaeroarchaeum sp. HSR-CO (Prokaryotes > Archaea > Methanobacteriota > Halanaeroarchaeum)
Projected from a reference pathway through KEGG orthologs, so not all of it need apply to this organism.

[Reactions]
L-Tyrosine <=> 3-(4-Hydroxyphenyl)pyruvate. L-Tyrosine + 2-Oxoglutarate <=> 3-(4-Hydroxyphenyl)pyruvate + L-Glutamate (R00734, EC 2.6.1.1, 2.6.1.9). Catalysed by aspartate aminotransferase: HSRCO_0893, HSRCO_1118, HSRCO_1311; histidinol-phosphate aminotransferase: hisC2 (HSRCO_1797).
Prephenate => 3-(4-Hydroxyphenyl)pyruvate. Prephenate + NAD+ <=> 3-(4-Hydroxyphenyl)pyruvate + CO2 + NADH + H+ (R01728, EC 1.3.1.12). Catalysed by prephenate dehydrogenase: tyrA (HSRCO_2042).

[Compounds on the reference map, across all species]
L-Tyrosine; L-Proline; Prephenate; 3-(4-Hydroxyphenyl)pyruvate; Coumermycin A1; Novobiocin; Clorobiocin; 3-Dimethylallyl-4-hydroxyphenylpyruvate; 3-Dimethylallyl-4-hydroxymandelic acid; 3-Dimethylallyl-4-hydroxybenzoate; 3-Dimethylallyl-4-hydroxybenzaldehyde; 3-Dimethylallyl-beta-hydroxy-L-tyrosyl-[pcp]; L-Tyrosyl-[pcp]; beta-Hydroxy-L-tyrosyl-[pcp]; beta-Keto-L-tyrosyl-[pcp]; 2-Hydroxy-beta-keto-L-tyrosyl-[pcp]; 3-Amino-4,7-dihydroxycoumarin; 3-Amino-4,7-dihydroxy-8-chlorocoumarin; L-Prolyl-[pcp]; Chlorobiocic acid; Novclobiocin 105; Novclobiocin 104; Novobiocic acid; Demethyldecarbamoylnovobiocin; Decarbamoylnovobiocin; 3-Methylpyrrole-2,4-dicarboxylic acid; Coumermic acid; Coumermycin D; dTDP-5-dimethyl-L-lyxose; Pyrrole-2-carbonyl-[pcp]; 8-Demethylnovobiocic acid; 5-[[(4,7-Dihydroxy-2-oxo-2H-1-benzopyran-3-yl)amino]carbonyl]-4-methyl-1H-pyrrole-3-carboxylate

Name of this pathway: Novobiocin biosynthesis - Halanaeroarchaeum sp. HSR-CO
KEGG pathway hahs00401
Class: Metabolism > Biosynthesis of other secondary metabolites

[Drugs]
Coumermycin (USAN)

[Related pathways]
Arginine and proline metabolism; Phenylalanine, tyrosine and tryptophan biosynthesis; Polyketide sugar unit biosynthesis
